Oribacterium_sp._NK2B42_[OrispNK2B42_FD]-draft (thh32/MiMiC2): L-lysine biosynthesis V
Organism: Oribacterium sp. NK2B42
4 reactions and 1 gene.

1. Isocitrate:NAD+ oxidoreductase (decarboxylating) (rxn00505_c0), EC 1.1.1.286, 1.1.1.41
   NAD + Isocitrate => CO2 + NADH + 2-Oxoglutarate  (cytosol)
   Genes: scaffold00012_6400_7395

2. (1R,2S)-1-hydroxybutane-1,2,4-tricarboxylate:NAD+ oxidoreductase (decarboxylating) (rxn01419_c0), EC 1.1.1.87, 1.1.1.286
   NAD + Homoisocitrate => CO2 + NADH + 2-Oxoadipate  (cytosol)
   Genes: scaffold00012_6400_7395

3. Isocitrate:NAD+ oxidoreductase (decarboxylating) (rxn15056_c0), EC 1.1.1.87, 1.1.1.286
   NAD + D-threo-Isocitric acid => CO2 + NADH + 2-Oxoglutarate  (cytosol)
   Genes: scaffold00012_6400_7395

4. Isocitrate:NAD+ oxidoreductase (decarboxylating) (rxn15057_c0), EC 1.1.1.87, 1.1.1.286
   NAD + D-erythro-Isocitric acid => CO2 + NADH + 2-Oxoglutarate  (cytosol)
   Genes: scaffold00012_6400_7395